A KEGG organism pathway
Organism: Silicimonas algicola (Prokaryotes > Bacteria > Alphaproteobacteria > Silicimonas)
Projected from a reference pathway through KEGG orthologs, so not all of it need apply to this organism.

Reactions:
- 1D-myo-Inositol 3-phosphate => myo-Inositol. 1D-myo-Inositol 3-phosphate + H2O <=> myo-Inositol + Orthophosphate (R01187, EC 3.1.3.25). Catalysed by myo-inositol-1(or 4)-monophosphatase: EF888_00820, EF888_04690, EF888_09160.
- Inositol 1-phosphate => myo-Inositol. Inositol 1-phosphate + H2O <=> myo-Inositol + Orthophosphate (R01185, EC 3.1.3.25). Catalysed by myo-inositol-1(or 4)-monophosphatase: EF888_00820, EF888_04690, EF888_09160.
- myo-Inositol <=> 2,4,6/3,5-Pentahydroxycyclohexanone. myo-Inositol + NAD+ <=> 2,4,6/3,5-Pentahydroxycyclohexanone + NADH + H+ (R01183, EC 1.1.1.18). Catalysed by myo-inositol 2-dehydrogenase / D-chiro-inositol 1-dehydrogenase: iolG (EF888_12035), EF888_13995.
- 2,4,6/3,5-Pentahydroxycyclohexanone <=> 3D-3,5/4-Trihydroxycyclohexane-1,2-dione. 2,4,6/3,5-Pentahydroxycyclohexanone <=> 3D-3,5/4-Trihydroxycyclohexane-1,2-dione + H2O (R02782, EC 4.2.1.44). Catalysed by inosose dehydratase: iolE (EF888_18080).
- 3D-3,5/4-Trihydroxycyclohexane-1,2-dione => 5-Deoxy-D-glucuronate. 3D-3,5/4-Trihydroxycyclohexane-1,2-dione + H2O <=> 5-Deoxy-D-glucuronate (R08603, EC 3.7.1.22). Catalysed by 3D-(3,5/4)-trihydroxycyclohexane-1,2-dione acylhydrolase (decyclizing): iolD (EF888_18085).
- 5-Deoxy-D-glucuronate <=> 2-Deoxy-5-keto-D-gluconic acid (R08503, EC 5.3.1.30). Catalysed by 5-deoxy-glucuronate isomerase: iolB (EF888_14535).
- 2-Deoxy-5-keto-D-gluconic acid => 2-Deoxy-5-keto-D-gluconic acid 6-phosphate. 2-Deoxy-5-keto-D-gluconic acid + ATP <=> 2-Deoxy-5-keto-D-gluconic acid 6-phosphate + ADP (R05661, EC 2.7.1.92). Catalysed by 5-dehydro-2-deoxygluconokinase: iolC (EF888_14540).
- 3-Oxopropanoate => Acetyl-CoA. 3-Oxopropanoate + CoA + NAD+ <=> Acetyl-CoA + CO2 + NADH + H+ (R00705, EC 1.2.1.18, 1.2.1.27). Catalysed by malonate-semialdehyde dehydrogenase (acetylating) / methylmalonate-semialdehyde dehydrogenase: mmsA (EF888_03505).
- 3-Oxopropanoate => Acetyl-CoA. 3-Oxopropanoate + CoA + NADP+ <=> Acetyl-CoA + CO2 + NADPH + H+ (R00706, EC 1.2.1.18). Catalysed by malonate-semialdehyde dehydrogenase (acetylating) / methylmalonate-semialdehyde dehydrogenase: mmsA.
- Glycerone phosphate => D-Glyceraldehyde 3-phosphate. D-Glyceraldehyde 3-phosphate <=> Glycerone phosphate (R01015, EC 5.3.1.1). Catalysed by triosephosphate isomerase (TIM): EF888_12120.
- myo-Inositol 4-phosphate => myo-Inositol. myo-Inositol 4-phosphate + H2O <=> myo-Inositol + Orthophosphate (R01186, EC 3.1.3.25). Catalysed by myo-inositol-1(or 4)-monophosphatase: EF888_00820, EF888_04690, EF888_09160.
- 1D-chiro-Inositol <=> 1-Keto-D-chiro-inositol. 1D-chiro-Inositol + NAD+ <=> 1-Keto-D-chiro-inositol + NADH + H+ (R09951, EC 1.1.1.369). Catalysed by myo-inositol 2-dehydrogenase / D-chiro-inositol 1-dehydrogenase: iolG, EF888_13995.
- 1-Keto-D-chiro-inositol <=> 2,4,6/3,5-Pentahydroxycyclohexanone (R09952, EC 5.3.99.11). Catalysed by 2-keto-myo-inositol isomerase: EF888_10330.

This pathway is Inositol phosphate metabolism - Silicimonas algicola.
KEGG pathway salo00562
Class: Metabolism > Carbohydrate metabolism
